Pathway: N-Glycan biosynthesis - Alosa sapidissima (American shad)
KEGG pathway asad00510
Organism: Alosa sapidissima (American shad) (Eukaryotes > Animals > Fishes > other Teleostei)
Genes are placed on KEGG's reference pathway by orthology. The organism may not use every step.
Class: Metabolism > Glycan biosynthesis and metabolism

N-glycans or asparagine-linked glycans are major constituents of glycoproteins in eukaryotes. N-glycans are covalently attached to asparagine with the consensus sequence of Asn-X-Ser/Thr by an N-glycosidic bond, GlcNAc b1- Asn. Biosynthesis of N-glycans begins on the cytoplasmic face of the ER membrane with the transferase reaction of UDP-GlcNAc and the lipid-like precursor P-Dol (dolichol phosphate) to generate GlcNAc a1- PP-Dol. After sequential addition of monosaccharides by ALG glycosyltransferases, the N-glycan precursor is attached by the OST (oligosaccharyltransferase) complex to the polypeptide chain that is being synthesized and translocated through the ER membrane. The protein-bound N-glycan precursor is subsequently trimmed, extended, and modified in the ER and Golgi by a complex series of reactions catalyzed by membrane-bound glycosidases and glycosyltransferases. N-glycans thus synthesized are classified into three types: high-mannose type, complex type, and hybrid type. Defects in N-glycan biosynthesis lead to a variety of human diseases known as congenital disorders of glycosylation.

N-glycan precursor biosynthesis (module M00055, complete in this genome)
1) Dolichyl phosphate => N-Acetyl-D-glucosaminyldiphosphodolichol. UDP-N-acetyl-alpha-D-glucosamine + Dolichyl phosphate <=> UMP + N-Acetyl-D-glucosaminyldiphosphodolichol (R05969, EC 2.7.8.15). Catalysed by UDP-N-acetylglucosamine--dolichyl-phosphate N-acetylglucosaminephosphotransferase: dpagt1 (121709826).
2) N-Acetyl-D-glucosaminyldiphosphodolichol => N,N'-Chitobiosyldiphosphodolichol. UDP-N-acetyl-D-glucosamine + N-Acetyl-D-glucosaminyldiphosphodolichol <=> UDP + N,N'-Chitobiosyldiphosphodolichol (R05970, EC 2.4.1.141). Catalysed by beta-1,4-N-acetylglucosaminyltransferase: zgc:92907 (121694536), alg13 (121705288); beta-1,4-N-acetylglucosaminyltransferase: alg14 (121688159).
3) N,N'-Chitobiosyldiphosphodolichol => (GlcNAc)2 (Man)1 (PP-Dol)1. GDP-D-mannose + N,N'-Chitobiosyldiphosphodolichol <=> GDP + G00003 (R05972, EC 2.4.1.142). Catalysed by beta-1,4-mannosyltransferase: alg1 (121706142).
4) (GlcNAc)2 (Man)1 (PP-Dol)1 => (GlcNAc)2 (Man)2 (PP-Dol)1. GDP-D-mannose + G00003 <=> GDP + G00004 (R05973, EC 2.4.1.132). Catalysed by alpha-1,3/alpha-1,6-mannosyltransferase: alg2 (121721193).
5) (GlcNAc)2 (Man)2 (PP-Dol)1 => (GlcNAc)2 (Man)3 (PP-Dol)1. GDP-D-mannose + G00004 <=> GDP + G00005 (R06238, EC 2.4.1.257). Catalysed by alpha-1,3/alpha-1,6-mannosyltransferase: alg2.
6) (GlcNAc)2 (Man)3 (PP-Dol)1 => (GlcNAc)2 (Man)4 (PP-Dol)1. G00005 + GDP-D-mannose <=> G10526 + GDP (R06127, EC 2.4.1.131). Catalysed by alpha-1,2-mannosyltransferase: alg11 (121698134).
7) (GlcNAc)2 (Man)4 (PP-Dol)1 => (GlcNAc)2 (Man)5 (PP-Dol)1. G10526 + GDP-D-mannose <=> G00006 + GDP (R06128, EC 2.4.1.131). Catalysed by alpha-1,2-mannosyltransferase: alg11.
8) (GlcNAc)2 (Man)5 (PP-Dol)1 => (GlcNAc)2 (Man)6 (PP-Dol)1. Dolichyl phosphate D-mannose + G00006 <=> Dolichyl phosphate + G10595 (R06258, EC 2.4.1.258). Catalysed by alpha-1,3-mannosyltransferase: alg3 (121713048).
9) (GlcNAc)2 (Man)6 (PP-Dol)1 => (GlcNAc)2 (Man)7 (PP-Dol)1. Dolichyl phosphate D-mannose + G10595 <=> Dolichyl phosphate + G10596 (R06259, EC 2.4.1.259). Catalysed by alpha-1,2-mannosyltransferase: alg9 (121708564).
10) (GlcNAc)2 (Man)7 (PP-Dol)1 => (GlcNAc)2 (Man)8 (PP-Dol)1. Dolichyl phosphate D-mannose + G10596 <=> Dolichyl phosphate + G10597 (R06260, EC 2.4.1.260). Catalysed by alpha-1,6-mannosyltransferase: alg12 (121697859).
11) (GlcNAc)2 (Man)8 (PP-Dol)1 => (GlcNAc)2 (Man)9 (PP-Dol)1. Dolichyl phosphate D-mannose + G10597 <=> Dolichyl phosphate + G00007 (R06261, EC 2.4.1.261). Catalysed by alpha-1,2-mannosyltransferase: alg9.
12) From the substrate of step 1: Dolichyl phosphate => Dolichyl beta-D-glucosyl phosphate. UDP-glucose + Dolichyl phosphate <=> UDP + Dolichyl beta-D-glucosyl phosphate (R01005, EC 2.4.1.117). Catalysed by dolichyl-phosphate beta-glucosyltransferase: alg5 (121709499).
13) Dolichyl beta-D-glucosyl phosphate + (GlcNAc)2 (Man)9 (PP-Dol)1 => (Glc)1 (GlcNAc)2 (Man)9 (PP-Dol)1. Dolichyl D-glucosyl phosphate + G00007 <=> Dolichyl phosphate + G10598 (R06262, EC 2.4.1.267). Catalysed by alpha-1,3-glucosyltransferase: alg6 (121677534).
14) (Glc)1 (GlcNAc)2 (Man)9 (PP-Dol)1 => (Glc)2 (GlcNAc)2 (Man)9 (PP-Dol)1. Dolichyl D-glucosyl phosphate + G10598 <=> Dolichyl phosphate + G10599 (R06263, EC 2.4.1.265). Catalysed by alpha-1,3-glucosyltransferase: alg8 (121710016).
15) (Glc)2 (GlcNAc)2 (Man)9 (PP-Dol)1 => (Glc)3 (GlcNAc)2 (Man)9 (PP-Dol)1. Dolichyl D-glucosyl phosphate + G10599 <=> Dolichyl phosphate + G00008 (R06264, EC 2.4.1.256). Catalysed by alpha-1,2-glucosyltransferase: alg10 (121697566).

N-glycan biosynthesis, complex type (module M00075, complete in this genome)
1) (GlcNAc)3 (Man)5 (Asn)1 => (GlcNAc)3 (Man)3 (Asn)1. G00013 + 2 H2O <=> G00014 + 2 alpha-D-Mannose (R05984, EC 3.2.1.114). Catalysed by alpha-mannosidase II: man2a1 (121680806), man2a2 (121724241).
2) (GlcNAc)3 (Man)3 (Asn)1 => (GlcNAc)4 (Man)3 (Asn)1. UDP-N-acetyl-D-glucosamine + G00014 <=> UDP + G00015 (R05985, EC 2.4.1.143). Catalysed by alpha-1,6-mannosyl-glycoprotein beta-1,2-N-acetylglucosaminyltransferase: mgat2 (121711461), si:ch73-91k6.2 (121711894).
3) (GlcNAc)4 (Man)3 (Asn)1 => (GlcNAc)5 (Man)3 (Asn)1. UDP-N-acetyl-D-glucosamine + G00015 <=> UDP + G00019 (R05986, EC 2.4.1.144). Catalysed by beta-1,4-mannosyl-glycoprotein beta-1,4-N-acetylglucosaminyltransferase: mgat3a (121705779), mgat3b (121717974).
4) From the product of step 2: (GlcNAc)4 (Man)3 (Asn)1 => (GlcNAc)5 (Man)3 (Asn)1. UDP-N-acetyl-D-glucosamine + G00015 <=> UDP + G00020 (R05987, EC 2.4.1.145). Catalysed by alpha-1,3-mannosylglycoprotein beta-1,4-N-acetylglucosaminyltransferase A/B: mgat4a (121693919), zgc:154054 (121694286), mgat4b (121694965).
5) (GlcNAc)5 (Man)3 (Asn)1 => (GlcNAc)6 (Man)3 (Asn)1. UDP-N-acetyl-D-glucosamine + G00020 <=> UDP + G00021 (R05991, EC 2.4.1.155). Catalysed by alpha-1,3(6)-mannosylglycoprotein beta-1,6-N-acetyl-glucosaminyltransferase: mgat5 (121698640); mannosyl alpha-1,6-glycoprotein beta-1,6-N-acetyl-glucosaminyltransferase, isozyme B: 121705935.
6) (GlcNAc)6 (Man)3 (Asn)1 => (GlcNAc)7 (Man)3 (Asn)1. UDP-N-acetyl-D-glucosamine + G00021 <=> UDP + G00022 (R05992, EC 2.4.1.201). Catalysed by alpha-1,3-mannosylglycoprotein beta-1,4-N-acetylglucosaminyltransferase C: zgc:101663 (121713372), mgat4c (121724650).
7) From the product of step 2: (GlcNAc)4 (Man)3 (Asn)1 => Core fucose. GDP-L-fucose + G00015 <=> GDP + Core fucose (R05988, EC 2.4.1.68). Catalysed by glycoprotein 6-alpha-L-fucosyltransferase: fut8a (121693786), fut8b (121712010).
8) Core fucose => (Gal)2 (GlcNAc)4 (LFuc)1 (Man)3 (Asn)1. 2 UDP-D-galactose + Core fucose <=> 2 UDP + G00017 (R05989, EC 2.4.1.38). Catalysed by beta-1,4-galactosyltransferase 1: b4galt1l (121681281), 121720774; beta-1,4-galactosyltransferase 2: b4galt2 (121707911); beta-1,4-galactosyltransferase 3: b4galt3 (121713713), si:dkey-199f5.8 (121721468).
9) (Gal)2 (GlcNAc)4 (LFuc)1 (Man)3 (Asn)1 => DS 3. 2 CMP-N-acetylneuraminate + G00017 <=> 2 CMP + DS 3 (R05990, EC 2.4.3.1). Catalysed by beta-galactoside alpha-2,6-sialyltransferase (sialyltransferase 1): st6gal1 (121709219).

N-glycan precursor trimming (module M00073, complete in this genome)
1) (Glc)3 (GlcNAc)2 (Man)9 (Asn)1 => (Glc)2 (GlcNAc)2 (Man)9 (Asn)1. H2O + G00009 <=> beta-D-Glucose + G00171 (R05979, EC 3.2.1.106). Catalysed by mannosyl-oligosaccharide glucosidase: mogs (121704350).
2) (Glc)2 (GlcNAc)2 (Man)9 (Asn)1 => (Glc)1 (GlcNAc)2 (Man)9 (Asn)1. H2O + G00171 <=> D-Glucose + G00010 (R05980, EC 3.2.1.207). Catalysed by mannosyl-oligosaccharide alpha-1,3-glucosidase: ganabb (121694747), ganaba (121710123).
3) (Glc)1 (GlcNAc)2 (Man)9 (Asn)1 => (GlcNAc)2 (Man)9 (Asn)1. H2O + G00010 <=> D-Glucose + G00011 (R05981, EC 3.2.1.207). Catalysed by mannosyl-oligosaccharide alpha-1,3-glucosidase: ganabb, ganaba.
4) (GlcNAc)2 (Man)9 (Asn)1 => (GlcNAc)2 (Man)8 (Asn)1. H2O + G00011 <=> D-Mannose + G10694 (R06722, EC 3.2.1.209). Catalysed by endoplasmic reticulum Man9GlcNAc2 1,2-alpha-mannosidase: man1b1a (121680694), man1b1b (121715327).
5) (GlcNAc)2 (Man)8 (Asn)1 => (GlcNAc)2 (Man)5 (Asn)1. G10694 + 3 H2O <=> G00012 + 3 D-Mannose (R12479, EC 3.2.1.113). Catalysed by mannosyl-oligosaccharide alpha-1,2-mannosidase: 121712001, man1a1 (121712052), 121720726.

Further reactions
- (Glc)3 (GlcNAc)2 (Man)9 (PP-Dol)1 + Protein asparagine => Dolichyl diphosphate + (Glc)3 (GlcNAc)2 (Man)9 (Asn)1. Protein asparagine + G00008 <=> Dolichyl diphosphate + G00009 (R05976, EC 2.4.99.18). Catalysed by dolichyl-diphosphooligosaccharide---protein glycosyltransferase subunit 4: ost4 (121711763); dolichyl-diphosphooligosaccharide---protein glycosyltransferase: 121695870, stt3a (121708560), stt3b (121720928); dolichyl-diphosphooligosaccharide---protein glycosyltransferase subunit 1 (ribophorin I): rpn1 (121707494); dolichyl-diphosphooligosaccharide---protein glycosyltransferase subunit 2 (ribophorin II): rpn2 (121706768); dolichyl-diphosphooligosaccharide---protein glycosyltransferase subunit DAD1/OST2: dad1 (121689597); dolichyl-diphosphooligosaccharide---protein glycosyltransferase subunit DDOST/WBP1: ddost (121712993); dolichyl-diphosphooligosaccharide---protein glycosyltransferase subunit MAGT1/TUSC3: tusc3 (121677573), magt1 (121695038); oligosaccharyltransferase complex subunit OSTC: ostc (121690281); transmembrane protein 258: tmem258 (121724604); dolichyl-diphosphooligosaccharide--protein glycosyltransferase subunit KCP2: krtcap2 (121720542).
- Dolichol => Dolichyl phosphate. CTP + Dolichol <=> CDP + Dolichyl phosphate (R01018, EC 2.7.1.108). Catalysed by dolichol kinase: dolk (121679596).
- GDP-mannose + Dolichyl phosphate => Dolichyl phosphate D-mannose. GDP-mannose + Dolichyl phosphate <=> GDP + Dolichyl phosphate D-mannose (R01009, EC 2.4.1.83). Catalysed by dolichol-phosphate mannosyltransferase: dpm1 (121714297); dolichol-phosphate mannosyltransferase subunit 3: dpm3 (121695654).
- (GlcNAc)2 (Man)5 (Asn)1 => (GlcNAc)3 (Man)5 (Asn)1. UDP-N-acetyl-D-glucosamine + G00012 <=> UDP + G00013 (R05983, EC 2.4.1.101). Catalysed by alpha-1,3-mannosyl-glycoprotein beta-1,2-N-acetylglucosaminyltransferase: mgat1b (121695314).
- Dolichyl diphosphate => Dolichyl phosphate. Dolichyl diphosphate + H2O <=> Dolichyl phosphate + Orthophosphate (R01004, EC 3.6.1.43). Catalysed by dolichyldiphosphatase: dolpp1 (121680655).
- Polyprenol => Dolichol. Dolichol + NADP+ <=> Polyprenol + NADPH + H+ (R12299, EC 1.3.1.94). Catalysed by 3-oxo-5-alpha-steroid 4-dehydrogenase 3 / polyprenol reductase: srd5a3 (121677883).
- Polyprenol => ditrans,polycis-Polyprenal. Polyprenol + NAD+ <=> ditrans,polycis-Polyprenal + NADH + H+ (R13402, EC 1.1.1.441). Catalysed by polyprenol dehydrogenase [NAD(P)H]: dhrsx (121698040), 121702242.
- ditrans,polycis-Polyprenal => Dolichal. Dolichal + NADP+ <=> ditrans,polycis-Polyprenal + NADPH + H+ (R13444, EC 1.3.1.94). Catalysed by 3-oxo-5-alpha-steroid 4-dehydrogenase 3 / polyprenol reductase: srd5a3.
- Dolichal => Dolichol. Dolichol + NADP+ <=> Dolichal + NADPH + H+ (R13403, EC 1.1.1.441). Catalysed by polyprenol dehydrogenase [NAD(P)H]: dhrsx, 121702242.

Interactions and regulation (reference wiring, genes placed by orthology)
- man1b1a/man1b1b is linked to man1a1/121712001 [MAN1A_C]/121720726 [MAN1A_C] (relation type not given).
- man1a1/121712001 [MAN1A_C]/121720726 [MAN1A_C] is linked to mgat1b (relation type not given).

Other genes on the map
- st6gal2a (121695231): (RefSeq) beta-galactoside alpha-2,6-sialyltransferase 2 [K00779; EC 2.4.3.1]

Modules complete in this genome
- N-glycan precursor biosynthesis (M00055)
- N-glycosylation by oligosaccharyltransferase (M00072)
- N-glycan precursor trimming (M00073)
- N-glycan biosynthesis, complex type (M00075)
